Propanoate degradation in Pseudarthrobacter chlorophenolicus A6

Class: Organic acid metabolism. Proteins placed by automatic annotation (unreviewed entries).

Member: methylisocitrate lyase (EC 4.1.3.30). Genes: Achl_1524 (B8HGF0)
  (2S,3R)-3-hydroxybutane-1,2,3-tricarboxylate = pyruvate + succinate [RHEA:16809]
